Organism: Neomesorhizobium albiziae. Proteins placed by automatic annotation (unreviewed entries).

Sub-pathway: (S)-tetrahydrodipicolinate from L-aspartate
Step 1 of 4: aspartate kinase (EC 2.7.2.4). Genes: SAMN04488498_10316 (A0A1I3X8P4)
  L-aspartate + ATP = 4-phospho-L-aspartate + ADP [RHEA:23776]
Step 2 of 4: aspartate-semialdehyde dehydrogenase (EC 1.2.1.11). Genes: asd (SAMN04488498_104119, A0A1I3Y136)
  L-aspartate 4-semialdehyde + phosphate + NADP(+) = 4-phospho-L-aspartate + NADPH + H(+) [RHEA:24284]
Step 3 of 4: 4-hydroxy-tetrahydrodipicolinate synthase (EC 4.3.3.7). Genes: dapA (SAMN04488498_101115, A0A1I3V005), dapA (SAMN04488498_108192, A0A1I4AQC3)
  L-aspartate 4-semialdehyde + pyruvate = (2S,4S)-4-hydroxy-2,3,4,5-tetrahydrodipicolinate + H2O + H(+) [RHEA:34171]
Step 4 of 4: 4-hydroxy-tetrahydrodipicolinate reductase (EC 1.17.1.8). Genes: dapB (SAMN04488498_102560, A0A1I3WZX2)
  (S)-2,3,4,5-tetrahydrodipicolinate + NAD(+) + H2O = (2S,4S)-4-hydroxy-2,3,4,5-tetrahydrodipicolinate + NADH + H(+) [RHEA:35323]
  (S)-2,3,4,5-tetrahydrodipicolinate + NADP(+) + H2O = (2S,4S)-4-hydroxy-2,3,4,5-tetrahydrodipicolinate + NADPH + H(+) [RHEA:35331]

Sub-pathway: LL-2,6-diaminopimelate from (S)-tetrahydrodipicolinate (succinylase route)
Step 1 of 3: 2,3,4,5-tetrahydropyridine-2,6-dicarboxylate N-succinyltransferase (EC 2.3.1.117). Genes: dapD (SAMN04488498_102462, A0A1I3WS51)
  (S)-2,3,4,5-tetrahydrodipicolinate + succinyl-CoA + H2O = (S)-2-succinylamino-6-oxoheptanedioate + CoA [RHEA:17325]
Step 3 of 3: succinyl-diaminopimelate desuccinylase (EC 3.5.1.18). Genes: dapE (SAMN04488498_102524, A0A1I3WX28)
  N-succinyl-(2S,6S)-2,6-diaminopimelate + H2O = (2S,6S)-2,6-diaminopimelate + succinate [RHEA:22608]

Sub-pathway: DL-2,6-diaminopimelate from LL-2,6-diaminopimelate
Step 1 of 1: diaminopimelate epimerase (EC 5.1.1.7). Genes: dapF (SAMN04488498_104183, A0A1I3Y3T9)
  (2S,6S)-2,6-diaminopimelate = meso-2,6-diaminopimelate [RHEA:15393]

Sub-pathway: L-lysine from DL-2,6-diaminopimelate
Step 1 of 1: diaminopimelate decarboxylase (EC 4.1.1.20). Genes: lysA (SAMN04488498_102304, A0A1I3WL71)
  meso-2,6-diaminopimelate + H(+) = L-lysine + CO2 [RHEA:15101]

Pathway: L-lysine biosynthesis via DAP pathway (amino-acid biosynthesis) in Neomesorhizobium albiziae.
